HIF-1 signaling pathway - Lutra lutra (Eurasian river otter)
KEGG pathway llv04066
Organism: Lutra lutra (Eurasian river otter) (Eukaryotes > Animals > Mammals > Carnivora)
The steps and any description are KEGG's general ones. This genome's genes are matched to them by orthology.
Class: Environmental Information Processing > Signal transduction

Interactions and regulation (reference wiring, genes placed by orthology)
- IL6 activates IL6R.
- IL6R indirectly activates STAT3.
- STAT3 induces expression of HIF1A.
- IFNG activates IFNGR1/IFNGR2.
- IFNGR1/IFNGR2 indirectly activates RELA/NFKB1.
- RELA/NFKB1 induces expression of HIF1A.
- INS/EGF/IGF1 activates INSR group (INSR, EGFR, IGF1R, ERBB2).
- INSR group indirectly activates MAP2K1/MAP2K2 and PIK3CD group (PIK3CD, PIK3CA, PIK3CB, PIK3R2, PIK3R3, PIK3R1).
- MAP2K1/MAP2K2 activates MAPK1/MAPK3.
- MAPK1/MAPK3 activates MKNK2/MKNK1.
- MAPK1/MAPK3 inhibits EIF4EBP1.
- MKNK2/MKNK1 activates EIF4E group (EIF4E, EIF4E2, EIF4E1B, 125085676 [EIF4E], 125093346 [EIF4E]).
- EIF4EBP1 inhibits EIF4E group.
- PIK3CD group activates AKT3/AKT2/AKT1.
- AKT3/AKT2/AKT1 indirectly activates MTOR.
- MTOR activates RPS6KB2/RPS6KB1.
- MTOR inhibits EIF4EBP1.
- RPS6KB2/RPS6KB1 activates RPS6.
- Lipopolysaccharide activates TLR4.
- TLR4 indirectly activates RELA/NFKB1.
- The complex of VHL + RBX1 + ELOB + ELOC/125083518 [ELOC] inhibits HIF1A by ubiquitination.
- Nitric oxide inhibits EGLN1/EGLN2/EGLN3.
- EGLN1/EGLN2/EGLN3 activates HIF1A.
- Oxygen activates EGLN1/EGLN2/EGLN3.
- Fe2+ activates EGLN1/EGLN2/EGLN3.
- The complex of ARNT + CREBBP/EP300 + HIF1A induces expression of TIMP1, LTBR, 125104214 [TF]/125104222 [TF], TFRC, VEGFA, FLT1, EGF, SERPINE1, ANGPT1/ANGPT2/ANGPT4, TEK, EDN1, NOS2, NOS3, HMOX1, NPPA, SLC2A1, PDK1, HK1 group (HK1, HKDC1, HK3, HK2), PFKL/PFKM/PFKP, GAPDH group (GAPDH, 125081106 [GAPDH], 125086419 [GAPDH], 125089352 [GAPDH], 125093083 [GAPDH], 125095618 [GAPDH], 125105222 [GAPDH], 125105344 [GAPDH]), ALDOB/ALDOC/ALDOA, PGK1/PGK2, PFKFB3, LDHC group (LDHC, LDHB, 125078725 [LDH], 125092209 [LDH], 125093622 [LDH], 125095937 [LDH], 125095952 [LDH], 125095981 [LDH], 125102305 [LDH], 125105385 [LDH], 125109100 [LDH], 125109539 [LDH]), BCL2, CDKN1A/CDKN1B and ENO3/ENO1/ENO2.
- Ascorbate activates EGLN1/EGLN2/EGLN3.
- 2-Oxoglutarate activates EGLN1/EGLN2/EGLN3.
- CYBB activates Superoxide.
- Superoxide activates PLCG1/PLCG2.
- PLCG1/PLCG2 activates Diacylglycerol and D-myo-Inositol 1,4,5-trisphosphate.
- Diacylglycerol activates PRKCA/PRKCB/PRKCG.
- PRKCA/PRKCB/PRKCG activates MTOR.
- PRKCA/PRKCB/PRKCG inhibits EGLN1/EGLN2/EGLN3.
- Calcium cation activates CAMK2B group (CAMK2B, CAMK2G, CAMK2D, CAMK2A).
- CAMK2B group activates CREBBP/EP300.
- PDK1 inhibits PDHA1/PDHA2/PDHB by phosphorylation.

Genes
- 125078725: L-lactate dehydrogenase A chain isoform X1 [K00016; EC 1.1.1.27]
- LDHC (125078726): L-lactate dehydrogenase C chain [K00016; EC 1.1.1.27]
- 125092209: L-lactate dehydrogenase A chain-like [K00016; EC 1.1.1.27]
- 125093622: L-lactate dehydrogenase A chain-like isoform X1 [K00016; EC 1.1.1.27]
- 125095937: L-lactate dehydrogenase B chain-like [K00016; EC 1.1.1.27]
- 125095952: L-lactate dehydrogenase A chain isoform X1 [K00016; EC 1.1.1.27]
- 125095981: L-lactate dehydrogenase A chain-like isoform X1 [K00016; EC 1.1.1.27]
- 125102305: L-lactate dehydrogenase A-like 6A [K00016; EC 1.1.1.27]
- 125105385: L-lactate dehydrogenase A chain-like isoform X1 [K00016; EC 1.1.1.27]
- LDHB (125107199): L-lactate dehydrogenase B chain [K00016; EC 1.1.1.27]
- 125109100: L-lactate dehydrogenase B chain-like [K00016; EC 1.1.1.27]
- 125109539: L-lactate dehydrogenase A chain-like isoform X1 [K00016; EC 1.1.1.27]
- 125081106: glyceraldehyde-3-phosphate dehydrogenase [K00134; EC 1.2.1.12]
- 125086419: glyceraldehyde-3-phosphate dehydrogenase-like [K00134; EC 1.2.1.12]
- 125089352: glyceraldehyde-3-phosphate dehydrogenase-like [K00134; EC 1.2.1.12]
- 125093083: glyceraldehyde-3-phosphate dehydrogenase-like [K00134; EC 1.2.1.12]
- 125095618: glyceraldehyde-3-phosphate dehydrogenase-like [K00134; EC 1.2.1.12]
- 125105222: glyceraldehyde-3-phosphate dehydrogenase-like [K00134; EC 1.2.1.12]
- 125105344: glyceraldehyde-3-phosphate dehydrogenase-like [K00134; EC 1.2.1.12]
- GAPDH (125106110): glyceraldehyde-3-phosphate dehydrogenase-like [K00134; EC 1.2.1.12]
- PDHA1 (125091627): pyruvate dehydrogenase E1 component subunit alpha, somatic form, mitochondrial [K00161; EC 1.2.4.1]
- PDHA2 (125094265): pyruvate dehydrogenase E1 component subunit alpha, somatic form, mitochondrial-like [K00161; EC 1.2.4.1]
- PDHB (125078360): pyruvate dehydrogenase E1 component subunit beta, mitochondrial [K00162; EC 1.2.4.1]
- HMOX1 (125107544): heme oxygenase 1-like [K00510; EC 1.14.14.18]
- HK1 (125084280): hexokinase-1 isoform X1 [K00844; EC 2.7.1.1]
- HKDC1 (125084281): hexokinase HKDC1 [K00844; EC 2.7.1.1]
- HK3 (125099762): hexokinase-3 isoform X1 [K00844; EC 2.7.1.1]
- HK2 (125108654): hexokinase-2 [K00844; EC 2.7.1.1]
- PFKL (125093473): ATP-dependent 6-phosphofructokinase, liver type [K00850; EC 2.7.1.11]
- PFKM (125107773): ATP-dependent 6-phosphofructokinase, muscle type isoform X1 [K00850; EC 2.7.1.11]
- PFKP (125107931): ATP-dependent 6-phosphofructokinase, platelet type isoform X1 [K00850; EC 2.7.1.11]
- PIK3CD (125096824): phosphatidylinositol 4,5-bisphosphate 3-kinase catalytic subunit delta isoform isoform X1 [K00922; EC 2.7.1.153]
- PIK3CA (125100627): phosphatidylinositol 4,5-bisphosphate 3-kinase catalytic subunit alpha isoform [K00922; EC 2.7.1.153]
- PIK3CB (125103868): phosphatidylinositol 4,5-bisphosphate 3-kinase catalytic subunit beta isoform [K00922; EC 2.7.1.153]
- PGK1 (125091635): phosphoglycerate kinase 1 [K00927; EC 2.7.2.3]
- PGK2 (125102618): phosphoglycerate kinase 2 [K00927; EC 2.7.2.3]
- PFKFB3 (125106204): 6-phosphofructo-2-kinase/fructose-2, 6-bisphosphatase 3 isoform X1 [K01103; EC 2.7.1.105, 3.1.3.46]
- PLCG1 (125109927): 1-phosphatidylinositol 4,5-bisphosphate phosphodiesterase gamma-1 isoform X1 [K01116; EC 3.1.4.11]
- ALDOB (125083318): fructose-bisphosphate aldolase B [K01623; EC 4.1.2.13]
- ALDOC (125086997): fructose-bisphosphate aldolase C [K01623; EC 4.1.2.13]
- ALDOA (125090770): LOW QUALITY PROTEIN: fructose-bisphosphate aldolase A-like [K01623; EC 4.1.2.13]
- ENO3 (125087161): beta-enolase [K01689; EC 4.2.1.11]
- ENO1 (125096898): alpha-enolase isoform X1 [K01689; EC 4.2.1.11]
- ENO2 (125106088): gamma-enolase [K01689; EC 4.2.1.11]
- BCL2 (125081686): apoptosis regulator Bcl-2 isoform X1 [K02161]
- NFKB1 (125093224): nuclear factor NF-kappa-B p105 subunit isoform X1 [K02580]
- PIK3R2 (125082268): phosphatidylinositol 3-kinase regulatory subunit beta [K02649]
- PIK3R3 (125097558): phosphatidylinositol 3-kinase regulatory subunit gamma [K02649]
- PIK3R1 (125099801): phosphatidylinositol 3-kinase regulatory subunit alpha isoform X1 [K02649]
- PRKCA (125087644): protein kinase C alpha type isoform X1 [K02677; EC 2.7.11.13]
- RPS6 (125084112): small subunit ribosomal protein S6e [K02991]
- LTBR (125107759): lymphotoxin beta receptor TNFR superfamily member 3 [K03159]
- 125085676: eukaryotic translation initiation factor 4E [K03259]
- EIF4E (125093197): eukaryotic translation initiation factor 4E isoform X1 [K03259]
- 125093346: eukaryotic translation initiation factor 4E [K03259]
- EIF4E2 (125095215): eukaryotic translation initiation factor 4E type 2 isoform X1 [K03259]
- EIF4E1B (125100834): eukaryotic translation initiation factor 4E type 1B-like [K03259]
- RBX1 (125106731): RING-box protein 1b isoform X1 [K03868; EC 2.3.2.32]
- CUL2 (125106920): cullin 2 [K03870]
- VHL (125108726): von Hippel-Lindau disease tumor supressor [K03871]
- 125083518: elongin-C [K03872]
- ELOC (125096944): elongin-C [K03872]
- ELOB (125090381): elongin-B [K03873]
- SERPINE1 (125090991): plasminogen activator inhibitor 1 [K03982]
- EGF (125093282): epidermal growth factor [K04357]
- EGFR (125080419): epidermal growth factor receptor [K04361; EC 2.7.10.1]
- MAP2K1 (125105594): dual specificity mitogen-activated protein kinase kinase 1 isoform X1 [K04368; EC 2.7.12.2]
- MAP2K2 (125086704): dual specificity mitogen-activated protein kinase kinase 2 [K04369; EC 2.7.12.2]
- MAPK1 (125081690): mitogen-activated protein kinase 1 [K04371; EC 2.7.11.24]
- MAPK3 (125090203): mitogen-activated protein kinase 3 [K04371; EC 2.7.11.24]
- MKNK2 (125088979): MAP kinase-interacting serine/threonine-protein kinase 2 isoform X1 [K04372; EC 2.7.11.1]
- MKNK1 (125098010): MAP kinase-interacting serine/threonine-protein kinase 1 isoform X1 [K04372; EC 2.7.11.1]
- AKT3 (125086439): RAC-gamma serine/threonine-protein kinase isoform X1 [K04456; EC 2.7.11.1]
- AKT2 (125089561): RAC-beta serine/threonine-protein kinase isoform X1 [K04456; EC 2.7.11.1]
- AKT1 (125104283): RAC-alpha serine/threonine-protein kinase [K04456; EC 2.7.11.1]
- CREBBP (125091150): CREB-binding protein isoform X1 [K04498; EC 2.3.1.48]
- EP300 (125106189): histone acetyltransferase p300 [K04498; EC 2.3.1.48]
- CAMK2B (125080735): calcium/calmodulin-dependent protein kinase type II subunit beta isoform X1 [K04515; EC 2.7.11.17]
- CAMK2G (125084354): calcium/calmodulin-dependent protein kinase type II subunit gamma isoform X1 [K04515; EC 2.7.11.17]
- CAMK2D (125093303): calcium/calmodulin-dependent protein kinase type II subunit delta isoform X1 [K04515; EC 2.7.11.17]
- CAMK2A (125100120): calcium/calmodulin-dependent protein kinase type II subunit alpha isoform X1 [K04515; EC 2.7.11.17]
- INS (125079072): insulin [K04526]
- INSR (125085453): insulin receptor isoform X1 [K04527; EC 2.7.10.1]
- IFNG (125107054): interferon gamma [K04687]
- RPS6KB2 (125079637): ribosomal protein S6 kinase beta-2 isoform X1 [K04688; EC 2.7.11.1]
- RPS6KB1 (125088191): ribosomal protein S6 kinase beta-1 isoform X1 [K04688; EC 2.7.11.1]
- STAT3 (125086956): signal transducer and activator of transcription 3 isoform X1 [K04692]
- RELA (125078405): transcription factor p65 isoform X1 [K04735]
- IL6R (125086464): interleukin-6 receptor subunit alpha-like isoform X1 [K05055]
- ERBB2 (125087205): receptor tyrosine-protein kinase erbB-2 [K05083; EC 2.7.10.1]
- IGF1R (125105350): insulin-like growth factor 1 receptor isoform X1 [K05087; EC 2.7.10.1]
- FLT1 (125096245): vascular endothelial growth factor receptor 1 isoform X1 [K05096; EC 2.7.10.1]
- TEK (125083337): angiopoietin-1 receptor isoform X1 [K05121; EC 2.7.10.1]
- IFNGR1 (125102526): interferon gamma receptor 1-like [K05132]
- IFNGR2 (125095012): interferon gamma receptor 2 [K05133]
- IL6 (125081177): interleukin 6 [K05405]
- VEGFA (125101605): uncharacterized protein LOC125101605 [K05448]
- IGF1 (125106739): insulin-like growth factor 1 [K05459]
- ANGPT1 (125098553): angiopoietin 1 [K05465]
- ANGPT2 (125090759): angiopoietin 2 [K05466]
- ANGPT4 (125108708): angiopoietin 4 [K05467]
- PLCG2 (125089755): 1-phosphatidylinositol 4,5-bisphosphate phosphodiesterase gamma-2 isoform X1 [K05859; EC 3.1.4.11]
- TFRC (125102774): transferrin receptor protein 1 isoform X1 [K06503]
- CDKN1B (125106593): cyclin-dependent kinase inhibitor 1B [K06624]
- CDKN1A (125102743): cyclin-dependent kinase inhibitor 1A [K06625]
- MTOR (125097001): serine/threonine-protein kinase mTOR [K07203; EC 2.7.11.1]
- EIF4EBP1 (125092750): eukaryotic translation initiation factor 4E-binding protein 1 [K07205]
- SLC2A1 (125097900): solute carrier family 2, facilitated glucose transporter member 1 [K07299]
- HIF1A (125105653): hypoxia-inducible factor 1-alpha [K08268]
- EPAS1 (125108238): endothelial PAS domain-containing protein 1 [K09095]
- ARNT (125096874): aryl hydrocarbon receptor nuclear translocator isoform X1 [K09097]
- EGLN1 (125084509): egl nine homolog 1 isoform X1 [K09592; EC 1.14.11.29]
- EGLN2 (125088695): prolyl hydroxylase EGLN2 [K09592; EC 1.14.11.29]
- EGLN3 (125104856): prolyl hydroxylase EGLN3 [K09592; EC 1.14.11.29]
- TLR4 (125083203): toll-like receptor 4 [K10160]
- PDK1 (125095731): pyruvate dehydrogenase (acetyl-transferring) kinase isozyme 1, mitochondrial isoform X1 [K12077; EC 2.7.11.2]
- NPPA (125098242): natriuretic peptide A [K12334]
- NOS2 (125087863): nitric oxide synthase, inducible [K13241; EC 1.14.13.39]
- NOS3 (125081326): nitric oxide synthase, endothelial isoform X1 [K13242; EC 1.14.13.39]
- 125104214: inhibitor of carbonic anhydrase-like [K14736]
- 125104222: LOW QUALITY PROTEIN: serotransferrin-like [K14736]
- EDN1 (125103180): endothelin-1 [K16366]
- TIMP1 (125091404): metalloproteinase inhibitor 1 [K16451]
- PRKCB (125090366): protein kinase C beta type [K19662; EC 2.7.11.13]
- PRKCG (125089171): protein kinase C gamma type [K19663; EC 2.7.11.13]
- CYBB (125091990): LOW QUALITY PROTEIN: cytochrome b-245 heavy chain-like [K21421; EC 1.-.-.-]
